A KEGG organism pathway
Organism: Halodesulfurarchaeum formicicum HTSR1 (Prokaryotes > Archaea > Methanobacteriota > Halodesulfurarchaeum)
Genes are placed on KEGG's reference pathway by orthology. The organism may not use every step.

Reaction sequence 1 (genes listed for only part of it)
1. CO2 + D-Ribulose 1,5-bisphosphate => 3-Phospho-D-glycerate. D-Ribulose 1,5-bisphosphate + CO2 + H2O <=> 2 3-Phospho-D-glycerate (R00024, EC 4.1.1.39). Catalysed by ribulose-bisphosphate carboxylase large chain: rbcL (HTSR_1161).
2. 3-Phospho-D-glycerate => 3-Phospho-D-glyceroyl phosphate. ATP + 3-Phospho-D-glycerate <=> ADP + 3-Phospho-D-glyceroyl phosphate (R01512, EC 2.7.2.3). Catalysed by phosphoglycerate kinase: HTSR_0715.
3. 3-Phospho-D-glyceroyl phosphate => D-Glyceraldehyde 3-phosphate. D-Glyceraldehyde 3-phosphate + Orthophosphate + NAD+ <=> 3-Phospho-D-glyceroyl phosphate + NADH + H+ (R01061, EC 1.2.1.59). Catalysed by glyceraldehyde-3-phosphate dehydrogenase (NAD(P)+) (phosphorylating): gapB (HTSR_0246). Alternatively: D-Glyceraldehyde 3-phosphate + Orthophosphate + NADP+ <=> 3-Phospho-D-glyceroyl phosphate + NADPH + H+ (R01063, EC 1.2.1.59). Catalysed by glyceraldehyde-3-phosphate dehydrogenase (NAD(P)+) (phosphorylating): gapB.
4. D-Glyceraldehyde 3-phosphate <=> Glycerone phosphate (R01015, EC 5.3.1.1). Catalysed by triosephosphate isomerase (TIM): tpiA (HTSR_0915).
5. D-Glyceraldehyde 3-phosphate + Glycerone phosphate => D-Fructose 1,6-bisphosphate. D-Fructose 1,6-bisphosphate <=> Glycerone phosphate + D-Glyceraldehyde 3-phosphate (R01068, EC 4.1.2.13). Catalysed by fructose-bisphosphate aldolase, class I: fba (HTSR_1163).
6. D-Fructose 1,6-bisphosphate => D-Fructose 6-phosphate. D-Fructose 1,6-bisphosphate + H2O <=> D-Fructose 6-phosphate + Orthophosphate (R00762, EC 3.1.3.11). Catalysed by fructose-1,6-bisphosphatase I: fbp (HTSR_1162).
7. D-Fructose 6-phosphate + D-Glyceraldehyde 3-phosphate => D-Erythrose 4-phosphate + D-Xylulose 5-phosphate. Reaction R01067. No gene is listed for this step.
8. D-Erythrose 4-phosphate + Glycerone phosphate => Sedoheptulose 1,7-bisphosphate. Sedoheptulose 1,7-bisphosphate <=> Glycerone phosphate + D-Erythrose 4-phosphate (R01829, EC 4.1.2.13). Catalysed by fructose-bisphosphate aldolase, class I: fba.
9. From the product of step 7: D-Erythrose 4-phosphate + D-Fructose 6-phosphate => Sedoheptulose 7-phosphate + D-Glyceraldehyde 3-phosphate. Reaction R08575. No gene is listed for this step.
10. From the product of step 8: Sedoheptulose 1,7-bisphosphate => Sedoheptulose 7-phosphate. Reaction R01845. No gene is listed for this step.
11. Sedoheptulose 7-phosphate + D-Glyceraldehyde 3-phosphate => D-Ribose 5-phosphate + D-Xylulose 5-phosphate. Reaction R01641. No gene is listed for this step.
12. D-Ribose 5-phosphate <=> D-Ribulose 5-phosphate (R01056, EC 5.3.1.6). Catalysed by ribose 5-phosphate isomerase A: rpiA (HTSR_2003).
13. From the product of step 11: D-Xylulose 5-phosphate => D-Ribulose 5-phosphate. Reaction R01529. No gene is listed for this step.
14. D-Ribulose 5-phosphate => D-Ribulose 1,5-bisphosphate. Reaction R01523. No gene is listed for this step.

Reaction sequence 2 (genes listed for only part of it)
1. Phosphoenolpyruvate => Oxaloacetate. Orthophosphate + Oxaloacetate <=> H2O + Phosphoenolpyruvate + CO2 (R00345, EC 4.1.1.31). Catalysed by phosphoenolpyruvate carboxylase: ppc (HTSR_1261).
2. Oxaloacetate => (S)-Malate. Reaction R00343. No gene is listed for this step.
3. (S)-Malate <=> Pyruvate + CO2. (S)-Malate + NADP+ <=> Pyruvate + CO2 + NADPH + H+ (R00216, EC 1.1.1.40). Catalysed by malate dehydrogenase (oxaloacetate-decarboxylating)(NADP+): HTSR_0493.
4. Pyruvate => Phosphoenolpyruvate. Reaction R00206. No gene is listed for this step.

Name of this pathway: Carbon fixation in photosynthetic organisms - Halodesulfurarchaeum formicicum HTSR1
KEGG pathway halh00710
Class: Metabolism > Energy metabolism
